One subsystem of Gut microbiome atlas model msp_0996, a genome-scale metabolic model of unclassified Clostridiales 4 (metagenomic species pangenome msp_0996): 3 reactions.
The model file names no subsystems; reactions are grouped by the subsystem or pathway that their identifiers have in BiGG, VMH, KEGG or MetaCyc, so a group may be only a fragment of its pathway.

reaction | equation | compartment | EC | gene rule | PMID
Selenomethionine methanethiol-lyase (deaminating) | H2O + Selenomethionine ⇌ NH3 + 2-Oxobutyrate + Methaneselenol | cytosol | 4.4.1.11 | - | -
ATP:sulfate adenylyltransferase | ATP + Selenate ⇌ PPi + Adenylylselenate | cytosol | 2.7.7.4 | - | -
Hydrogen selenide:NADP+ oxidoreductase | 3 NADPH + 3 H+ + Selenite → 3 H2O + 3 NADP + Selenide | cytosol | 1.8.1.- | - | -

Subsystem: Selenocompound metabolism